Pathway: Ubiquitin mediated proteolysis - Hylobates moloch (silvery gibbon)
KEGG pathway hmh04120
Organism: Hylobates moloch (silvery gibbon) (Eukaryotes > Animals > Mammals > Primates)
Projected from a reference pathway through KEGG orthologs, so not all of it need apply to this organism.
Class: Genetic Information Processing > Folding, sorting and degradation

Protein ubiquitination plays an important role in eukaryotic cellular processes. It mainly functions as a signal for 26S proteasome dependent protein degradation. The addition of ubiquitin to proteins being degraded is performed by a reaction cascade consisting of three enzymes, named E1 (ubiquitin activating enzyme), E2 (ubiquitin conjugating enzyme), and E3 (ubiquitin ligase). Each E3 has specificity to its substrate, or proteins to be targeted by ubiquitination. Many E3s are discovered in eukaryotes and they are classified into four types: HECT type, U-box type, single RING-finger type, and multi-subunit RING-finger type. Multi-subunit RING-finger E3s are exemplified by cullin-Rbx E3s and APC/C. They consist of a RING-finger-containing subunit (RBX1 or RBX2) that functions to bind E2s, a scaffold-like cullin molecule, adaptor proteins, and a target recognizing subunit that binds substrates.

## Genes
* UBE2R2 (116459200): ubiquitin-conjugating enzyme E2 R2 isoform X1 [K02207; EC 2.3.2.23]
* CDC34 (116464724): ubiquitin-conjugating enzyme E2 R1 [K02207; EC 2.3.2.23]
* 131383174: ubiquitin-conjugating enzyme E2 R1-like [K02207; EC 2.3.2.23]
* 116471270: ubiquitin-ribosomal protein eL40 fusion protein-like [K02927]
* UBC (116477709): LOW QUALITY PROTEIN: polyubiquitin-C [K02927]
* UBA52 (116478712): ubiquitin-ribosomal protein eL40 fusion protein [K02927]
* 116484892: ubiquitin-ribosomal protein eL40 fusion protein-like [K02927]
* 116460223: ubiquitin-ribosomal protein eS31 fusion protein-like [K02977]
* 116460384: ubiquitin-ribosomal protein eS31 fusion protein-like [K02977]
* 116475790: ubiquitin-ribosomal protein eS31 fusion protein-like [K02977]
* 116481186: ubiquitin-ribosomal protein eS31 fusion protein [K02977]
* RPS27A (116483828): ubiquitin-40S ribosomal protein S27a [K02977]
* SKP1 (116471506): S-phase kinase-associated protein 1 [K03094]
* 116472739: S-phase kinase-associated protein 1-like [K03094]
* TRAF6 (116476347): TNF receptor-associated factor 6 [K03175; EC 2.3.2.27]
* UBA1 (116811631): ubiquitin-like modifier-activating enzyme 1 isoform X1 [K03178; EC 6.2.1.45]
* 116470866: LOW QUALITY PROTEIN: cullin-1 [K03347]
* CUL1 (116814485): cullin-1 [K03347]
* ANAPC1 (116482954): anaphase-promoting complex subunit 1 isoform X1 [K03348]
* ANAPC2 (116475913): anaphase-promoting complex subunit 2 isoform X1 [K03349]
* CDC27 (116475012): cell division cycle protein 27 homolog isoform X1 [K03350]
* ANAPC4 (116456708): anaphase-promoting complex subunit 4 isoform X1 [K03351]
* ANAPC5 (116477791): anaphase-promoting complex subunit 5 isoform X1 [K03352]
* CDC16 (116467598): cell division cycle protein 16 homolog isoform X1 [K03353]
* ANAPC7 (116477945): anaphase-promoting complex subunit 7 isoform X1 [K03354]
* CDC23 (116471550): cell division cycle protein 23 homolog isoform X1 [K03355]
* 116457933: anaphase-promoting complex subunit 10-like [K03357]
* ANAPC10 (116464543): anaphase-promoting complex subunit 10 isoform X2 [K03357]
* ANAPC11 (116483748): anaphase-promoting complex subunit 11 [K03358]
* CDC26 (116475564): anaphase-promoting complex subunit CDC26 [K03359]
* FBXW11 (116471847): F-box/WD repeat-containing protein 11 isoform X1 [K03362]
* BTRC (116484796): F-box/WD repeat-containing protein 1A isoform X1 [K03362]
* CDC20 (116473045): cell division cycle protein 20 homolog isoform X1 [K03363]
* 116475209: LOW QUALITY PROTEIN: cell division cycle protein 20 homolog [K03363]
* FZR1 (116483578): fizzy-related protein homolog isoform X1 [K03364]
* RBX1 (116458544): E3 ubiquitin-protein ligase RBX1 [K03868; EC 2.3.2.32]
* CUL3 (116810179): cullin-3 isoform X1 [K03869]
* CUL2 (116461732): cullin-2 [K03870]
* 116465956: LOW QUALITY PROTEIN: cullin-2-like [K03870]
* VHL (116466732): von Hippel-Lindau disease tumor suppressor isoform X1 [K03871]
* 116457087: elongin-C-like [K03872]
* 116468348: elongin-C-like [K03872]
* 116481514: elongin-C [K03872]
* 116483116: elongin-C-like [K03872]
* ELOC (116813327): elongin-C isoform X1 [K03872]
* 116459822: elongin-B-like [K03873]
* ELOB (116462586): elongin-B [K03873]
* 116477167: elongin-B-like [K03873]
* 131384252: elongin-B-like [K03873]
* SKP2 (116456910): S-phase kinase-associated protein 2 isoform X1 [K03875]
* MAP3K1 (116462248): mitogen-activated protein kinase kinase kinase 1 isoform X1 [K04416; EC 2.7.11.25]
* SIAH1 (116471234): E3 ubiquitin-protein ligase SIAH1 isoform X2 [K04506; EC 2.3.2.27]
* 116811026: E3 ubiquitin-protein ligase SIAH1B-like [K04506; EC 2.3.2.27]
* UBE2L3 (116458747): ubiquitin-conjugating enzyme E2 L3 isoform X2 [K04552; EC 2.3.2.23]
* 116479427: ubiquitin-conjugating enzyme E2 L3-like [K04552; EC 2.3.2.23]
* UBE2L6 (116468801): ubiquitin/ISG15-conjugating enzyme E2 L6 isoform X1 [K04553; EC 2.3.2.23]
* UBE2J2 (116812769): ubiquitin-conjugating enzyme E2 J2 isoform X1 [K04554; EC 2.3.2.23]
* UBE2G2 (116482560): ubiquitin-conjugating enzyme E2 G2 isoform X2 [K04555; EC 2.3.2.23]
* PRKN (116473652): E3 ubiquitin-protein ligase parkin isoform X1 [K04556; EC 2.3.2.31]
* UBE2K (116457147): ubiquitin-conjugating enzyme E2 K isoform X1 [K04649; EC 2.3.2.23]
* SMURF2 (116459283): E3 ubiquitin-protein ligase SMURF2 isoform X1 [K04678; EC 2.3.2.26]
* SMURF1 (116810891): E3 ubiquitin-protein ligase SMURF1 isoform X1 [K04678; EC 2.3.2.26]
* SOCS1 (116462317): suppressor of cytokine signaling 1 [K04694]
* SOCS3 (116482952): suppressor of cytokine signaling 3 [K04696]
* PIAS1 (116482337): E3 SUMO-protein ligase PIAS1 isoform X4 [K04706; EC 2.3.2.-]
* CBL (116477056): E3 ubiquitin-protein ligase CBL isoform X1 [K04707; EC 2.3.2.27]
* 116479588: LOW QUALITY PROTEIN: E3 ubiquitin-protein ligase XIAP-like [K04725; EC 2.3.2.27]
* XIAP (116484196): E3 ubiquitin-protein ligase XIAP [K04725; EC 2.3.2.27]
* WWP2 (116471450): NEDD4-like E3 ubiquitin-protein ligase WWP2 isoform X1 [K05630; EC 2.3.2.26]
* ITCH (116460777): E3 ubiquitin-protein ligase Itchy homolog [K05632; EC 2.3.2.26]
* WWP1 (116813379): NEDD4-like E3 ubiquitin-protein ligase WWP1 isoform X1 [K05633; EC 2.3.2.26]
* MDM2 (116478988): E3 ubiquitin-protein ligase Mdm2 isoform X2 [K06643; EC 2.3.2.27]
* UBE2C (116460909): ubiquitin-conjugating enzyme E2 C isoform X1 [K06688; EC 2.3.2.23]
* UBE2D1 (116458156): ubiquitin-conjugating enzyme E2 D1 isoform X1 [K06689; EC 2.3.2.23]
* 116461188: ubiquitin-conjugating enzyme E2 D3-like [K06689; EC 2.3.2.23]
* 116469510: ubiquitin-conjugating enzyme E2 D4-like [K06689; EC 2.3.2.23]
* UBE2D2 (116471577): ubiquitin-conjugating enzyme E2 D2 isoform X1 [K06689; EC 2.3.2.23]
* UBE2D3 (116482930): ubiquitin-conjugating enzyme E2 D3 isoform X2 [K06689; EC 2.3.2.23]
* 116811794: ubiquitin-conjugating enzyme E2 D2-like [K06689; EC 2.3.2.23]
* UBE2D4 (116812503): ubiquitin-conjugating enzyme E2 D4 isoform X3 [K06689; EC 2.3.2.23]
* RHOBTB1 (116458423): rho-related BTB domain-containing protein 1 [K07868]
* RHOBTB2 (116461996): rho-related BTB domain-containing protein 2 isoform X2 [K07868]
* MID1 (116811511): E3 ubiquitin-protein ligase Midline-1 isoform X1 [K08285; EC 2.3.2.27]
* STUB1 (116462672): E3 ubiquitin-protein ligase CHIP [K09561; EC 2.3.2.27]
* PML (116481890): protein PML isoform X1 [K10054; EC 2.3.2.-]
* FBXO2 (116812925): F-box only protein 2 isoform X1 [K10099]
* DDB2 (116476282): DNA damage-binding protein 2 isoform X1 [K10140]
* COP1 (116473196): E3 ubiquitin-protein ligase COP1 isoform X1 [K10143; EC 2.3.2.27]
* RCHY1 (116466864): RING finger and CHY zinc finger domain-containing protein 1 isoform X1 [K10144; EC 2.3.2.27]
* FBXW7 (116465117): F-box/WD repeat-containing protein 7 isoform X2 [K10260]
* FBXW8 (116477863): F-box\/WD repeat-containing protein 8 isoform X1 [K10264]
* FBXO4 (116456846): F-box only protein 4 isoform X1 [K10291]
* KLHL9 (116458329): kelch-like protein 9 [K10447]
* KLHL13 (116811980): kelch-like protein 13 isoform X2 [K10447]
* KEAP1 (116478449): kelch-like ECH-associated protein 1 isoform X1 [K10456]
* DET1 (116481511): DET1 homolog [K10571]
* UBE2A (116811997): ubiquitin-conjugating enzyme E2 A isoform X1 [K10573; EC 2.3.2.23]
* UBE2B (116471509): ubiquitin-conjugating enzyme E2 B [K10574; EC 2.3.2.23]
* UBE2G1 (116458580): ubiquitin-conjugating enzyme E2 G1 [K10575; EC 2.3.2.23]
* UBE2H (116814352): ubiquitin-conjugating enzyme E2 H isoform X1 [K10576; EC 2.3.2.23]
* UBE2I (116462446): SUMO-conjugating enzyme UBC9 isoform X1 [K10577]
* UBE2J1 (116469713): ubiquitin-conjugating enzyme E2 J1 isoform X2 [K10578; EC 2.3.2.23]
* UBE2M (116479326): NEDD8-conjugating enzyme Ubc12 [K10579; EC 2.3.2.34]
* 116460102: ubiquitin-conjugating enzyme E2 N [K10580; EC 2.3.2.23]
* UBE2N (116479096): ubiquitin-conjugating enzyme E2 N [K10580; EC 2.3.2.23]
* UBE2O (116484182): (E3-independent) E2 ubiquitin-conjugating enzyme isoform X1 [K10581; EC 2.3.2.24]
* UBE2QL1 (116457099): ubiquitin-conjugating enzyme E2Q-like protein 1 [K10582; EC 2.3.2.23]
* UBE2Q1 (116469356): ubiquitin-conjugating enzyme E2 Q1 [K10582; EC 2.3.2.23]
* UBE2Q2 (116482552): ubiquitin-conjugating enzyme E2 Q2 isoform X1 [K10582; EC 2.3.2.23]
* UBE2S (116479221): ubiquitin-conjugating enzyme E2 S [K10583; EC 2.3.2.23]
* UBE2U (116457540): ubiquitin-conjugating enzyme E2 U [K10584; EC 2.3.2.23]
* UBE2Z (116474678): ubiquitin-conjugating enzyme E2 Z [K10585; EC 2.3.2.23]
* BIRC6 (116480549): baculoviral IAP repeat-containing protein 6 isoform X5 [K10586; EC 2.3.2.23]
* UBE3A (116482004): ubiquitin-protein ligase E3A isoform X1 [K10587; EC 2.3.2.26]
* UBE3B (116477965): ubiquitin-protein ligase E3B isoform X1 [K10588; EC 2.3.2.26]
* UBE3C (116809368): ubiquitin-protein ligase E3C isoform X1 [K10589; EC 2.3.2.26]
* TRIP12 (116810112): E3 ubiquitin-protein ligase TRIP12 isoform X1 [K10590; EC 2.3.2.26]
* NEDD4 (116481932): E3 ubiquitin-protein ligase NEDD4 isoform X1 [K10591; EC 2.3.2.26]
* HUWE1 (116811074): E3 ubiquitin-protein ligase HUWE1 [K10592; EC 2.3.2.26]
* UBR5 (116813486): E3 ubiquitin-protein ligase UBR5 isoform X1 [K10593; EC 2.3.2.26]
* HERC1 (116481863): probable E3 ubiquitin-protein ligase HERC1 isoform X1 [K10594; EC 2.3.2.26]
* HERC2 (116482387): E3 ubiquitin-protein ligase HERC2 [K10595; EC 2.3.2.26]
* UBE4A (116477009): ubiquitin conjugation factor E4 A [K10596; EC 2.3.2.27]
* UBE4B (116812897): ubiquitin conjugation factor E4 B isoform X1 [K10597; EC 2.3.2.27]
* PPIL2 (116458749): RING-type E3 ubiquitin-protein ligase PPIL2 isoform X5 [K10598; EC 5.2.1.8]
* PRPF19 (116468843): pre-mRNA-processing factor 19 [K10599; EC 2.3.2.27]
* UBOX5 (116461033): RING finger protein 37 isoform X1 [K10600; EC 2.3.2.27]
* SYVN1 (116468985): E3 ubiquitin-protein ligase synoviolin isoform X3 [K10601; EC 2.3.2.27]
* NHLRC1 (116459931): E3 ubiquitin-protein ligase NHLRC1 [K10602; EC 2.3.2.27]
* AIRE (116482380): autoimmune regulator [K10603]
* MGRN1 (116462283): E3 ubiquitin-protein ligase MGRN1 isoform X1 [K10604; EC 2.3.2.27]
* BRCA1 (116474903): breast cancer type 1 susceptibility protein isoform X1 [K10605; EC 2.3.2.27]
* FANCL (116484047): E3 ubiquitin-protein ligase FANCL isoform X1 [K10606; EC 2.3.2.27]
* TRIM32 (116475592): E3 ubiquitin-protein ligase TRIM32 [K10607; EC 2.3.2.27]
* TRIM37 (116474408): E3 ubiquitin-protein ligase TRIM37 isoform X1 [K10608; EC 2.3.2.27]
* CUL4A (116467581): cullin-4A isoform X1 [K10609]
* CUL4B (116812008): cullin-4B isoform X3 [K10609]
* DDB1 (116468851): DNA damage-binding protein 1 [K10610]
* RNF7 (116461674): RING-box protein 2 isoform X1 [K10611]
* CUL5 (116476895): cullin-5 [K10612]
* CUL7 (116460466): cullin-7 isoform X1 [K10613]
* HERC3 (116459860): probable E3 ubiquitin-protein ligase HERC3 isoform X1 [K10614; EC 2.3.2.26]
* HERC4 (116458604): probable E3 ubiquitin-protein ligase HERC4 isoform X1 [K10615; EC 2.3.2.26]
* SAE1 (116478292): SUMO-activating enzyme subunit 1 isoform X2 [K10684; EC 6.2.1.45]
* UBA2 (116478876): SUMO-activating enzyme subunit 2 isoform X1 [K10685; EC 6.2.1.45]
* UBA3 (116466648): NEDD8-activating enzyme E1 catalytic subunit isoform X1 [K10686; EC 6.2.1.64]
* UBE2F (116809487): NEDD8-conjugating enzyme UBE2F isoform X2 [K10687; EC 2.3.2.34]
* UBE2W (116469733): ubiquitin-conjugating enzyme E2 W isoform X2 [K10688; EC 2.3.2.23, 2.3.2.25]
* UBA7 (116473454): ubiquitin-like modifier-activating enzyme 7 [K10698; EC 6.2.1.45]
* UBA6 (116468261): ubiquitin-like modifier-activating enzyme 6 isoform X1 [K10699; EC 6.2.1.45]
* 116458026: anaphase-promoting complex subunit 13-like [K12456]
* ANAPC13 (116462032): anaphase-promoting complex subunit 13 [K12456]
* NEDD4L (116468516): E3 ubiquitin-protein ligase NEDD4-like isoform X1 [K13305; EC 2.3.2.26]
* BIRC3 (116476859): baculoviral IAP repeat-containing protein 3 [K16060]
* BIRC2 (116476860): baculoviral IAP repeat-containing protein 2 isoform X1 [K16060]
* BIRC7 (116460817): baculoviral IAP repeat-containing protein 7 isoform X1 [K16061]
* PIAS2 (116468570): E3 SUMO-protein ligase PIAS2 isoform X1 [K16063; EC 2.3.2.-]
* PIAS3 (116468003): E3 SUMO-protein ligase PIAS3 isoform X1 [K16064; EC 2.3.2.-]
* PIAS4 (116482948): E3 SUMO-protein ligase PIAS4 isoform X2 [K16065; EC 2.3.2.27]
* UBE2E1 (116473742): ubiquitin-conjugating enzyme E2 E1 isoform X2 [K20217; EC 2.3.2.23]
* UBE2E2 (116473744): ubiquitin-conjugating enzyme E2 E2 isoform X1 [K20217; EC 2.3.2.23]
* UBE2E3 (116810588): ubiquitin-conjugating enzyme E2 E3 [K20217; EC 2.3.2.23]
* CBLB (116466990): E3 ubiquitin-protein ligase CBL-B isoform X2 [K22517; EC 2.3.2.27]
* CBLC (116482918): E3 ubiquitin-protein ligase CBL-C isoform X1 [K22518; EC 2.3.2.27]
* ANAPC15 (116476630): anaphase-promoting complex subunit 15 isoform X1 [K25228]
* 116810477: anaphase-promoting complex subunit 15 [K25228]
* ANAPC16 (116459230): anaphase-promoting complex subunit 16 [K25229]
